EMBL GEMs Oceanospirillum multiglobuliferum ATCC 33336: Folate biosynthesis
Organism: Oceanospirillum multiglobuliferum ATCC 33336
3 reactions and 2 genes.
The model file names no subsystems; reactions are grouped by the subsystem or pathway that their identifiers have in BiGG, VMH, KEGG or MetaCyc, so a group may be only a fragment of its pathway.

1. Dihydroneopterin aldolase (DHNPA_1)
   Dihydroneopterin → Glycolaldehyde + 2 Amino 4 hydroxy 6 hydroxymethyl 7 8 dihydropteridine  (cytosol)

2. Dihydropteroate synthase (DHPS)
   4-Aminobenzoate + 2 Amino 4 hydroxy 6 hydroxymethyl 7 8 dihydropteridine → Dihydropteroate + H2O  (cytosol)
   Genes: WP_078745906.1

3. PABB, EC 2.6.1.85
   Chorismate + Ammonium → 4-amino-4-deoxychorismate + H2O  (cytosol)
   Genes: WP_078743659.1

Genes: WP_078745906.1, WP_078743659.1